EMBL GEMs Sphingobium faniae CGMCC 1 7749: Glycerophospholipid metabolism (part 2 of 2)
Organism: Sphingobium faniae CGMCC 1 7749
165 reactions and 19 genes.
The model file names no subsystems; reactions are grouped by the subsystem or pathway that their identifiers have in BiGG, VMH, KEGG or MetaCyc, so a group may be only a fragment of its pathway.

reaction | equation | compartment | EC | gene rule | PMID
LPLIPAL2G181: Lysophospholipase L2 (2-acylglycerophosphoglycerol, n-C18:1) | 2-Acyl-sn-glycero-3-phosphoglycerol (n-C18:1) + H2O -> Glycerophosphoglycerol + H+ + Octadecenoate (n-C18:1) | cytosol | - | WP_092951439.1 | -
PGPP120pp: Phosphatidylglycerol phosphate phosphatase (periplasm, n-C14:0) | H2O + Phosphatidylglycerophosphate (didodecanoyl, n-C12:0) -> Phosphatidylglycerol (didodecanoyl, n-C12:0) + Phosphate | periplasm | 3.1.3.27 | - | -
CLPNS120pp: Cardiolipin synthase (periplasmic, n-C12:0) | 2 Phosphatidylglycerol (didodecanoyl, n-C12:0) <-> Cardiolipin (tetradodecanoyl, n-C12:0) + Glycerol | periplasm | - | WP_092951067.1 or WP_092952754.1 or WP_092958976.1 | -
CLPNH120pp: Cardiolipin hydrolase (periplasm, n-C12:0) | Cardiolipin (tetradodecanoyl, n-C12:0) + H2O -> H+ + 1,2-didodecanoyl-sn-glycerol 3-phosphate + Phosphatidylglycerol (didodecanoyl, n-C12:0) | periplasm | - | - | -
PLIPA2A120pp: Phospholipase A2 (phosphatidate, n-C12:0) (periplasm) | H2O + 1,2-didodecanoyl-sn-glycerol 3-phosphate -> 1-dodecanoyl-sn-glycerol 3-phosphate + Dodecanoate (n-C12:0) + H+ | periplasm | 3.1.1.4 | WP_043153833.1 | -
LPLIPAL1A120pp: Lysophospholipase L1 (2-acylglycerophosphotidate, n-C12:0) (periplasm) | 1-dodecanoyl-sn-glycerol 3-phosphate + H2O -> Dodecanoate (n-C12:0) + Glycerol 3-phosphate + H+ | periplasm | 3.1.1.5 | WP_092957493.1 | -
PLIPA1G120pp: Phospholipase A1 (phosphatidylglycerol, n-C12:0) (periplasm) | H2O + Phosphatidylglycerol (didodecanoyl, n-C12:0) -> 2-Acyl-sn-glycero-3-phosphoglycerol (n-C12:0) + Dodecanoate (n-C12:0) + H+ | periplasm | - | WP_043153833.1 | -
PLIPA2G120pp: Phospholipase A2 (phosphatidylglycerol, n-C12:0) (periplasm) | H2O + Phosphatidylglycerol (didodecanoyl, n-C12:0) -> 1-Acyl-sn-glycero-3-phosphoglycerol (n-C12:0) + Dodecanoate (n-C12:0) + H+ | periplasm | - | WP_043153833.1 | -
LPLIPAL1G120pp: Lysophospholipase L1 (2-acylglycerophosphoglycerol, n-C12:0) (periplasm) | 1-Acyl-sn-glycero-3-phosphoglycerol (n-C12:0) + H2O -> Dodecanoate (n-C12:0) + Glycerophosphoglycerol + H+ | periplasm | - | WP_092957493.1 | -
GPDDA4pp: Glycerophosphodiester phosphodiesterase (Glycerophosphoglycerol) | Glycerophosphoglycerol + H2O -> Glycerol + Glycerol 3-phosphate + H+ | periplasm | 3.1.4.46 | - | -
CLPNS140pp: Cardiolipin synthase (periplasmic, n-C14:0) | 2 Phosphatidylglycerol (ditetradecanoyl, n-C14:0) <-> Cardiolipin (tetratetradecanoyl, n-C14:0) + Glycerol | periplasm | - | WP_092951067.1 or WP_092952754.1 or WP_092958976.1 | -
CLPNH140pp: Cardiolipin hydrolase (periplasm, n-C14:0) | Cardiolipin (tetratetradecanoyl, n-C14:0) + H2O -> H+ + 1,2-ditetradecanoyl-sn-glycerol 3-phosphate + Phosphatidylglycerol (ditetradecanoyl, n-C14:0) | periplasm | - | - | -
PLIPA2A140pp: Phospholipase A2 (phosphatidate, n-C14:0) (periplasm) | H2O + 1,2-ditetradecanoyl-sn-glycerol 3-phosphate -> 1-tetradecanoyl-sn-glycerol 3-phosphate + H+ + Tetradecanoate (n-C14:0) | periplasm | 3.1.1.4 | WP_043153833.1 | -
LPLIPAL1A140pp: Lysophospholipase L1 (2-acylglycerophosphotidate, n-C14:0) (periplasm) | 1-tetradecanoyl-sn-glycerol 3-phosphate + H2O -> Glycerol 3-phosphate + H+ + Tetradecanoate (n-C14:0) | periplasm | 3.1.1.5 | WP_092957493.1 | -
PLIPA1G140pp: Phospholipase A1 (phosphatidylglycerol, n-C14:0) (periplasm) | H2O + Phosphatidylglycerol (ditetradecanoyl, n-C14:0) -> 2-Acyl-sn-glycero-3-phosphoglycerol (n-C14:0) + H+ + Tetradecanoate (n-C14:0) | periplasm | - | WP_043153833.1 | -
PLIPA2G140pp: Phospholipase A2 (phosphatidylglycerol, n-C14:0) (periplasm) | H2O + Phosphatidylglycerol (ditetradecanoyl, n-C14:0) -> 1-Acyl-sn-glycero-3-phosphoglycerol (n-C14:0) + H+ + Tetradecanoate (n-C14:0) | periplasm | - | WP_043153833.1 | -
LPLIPAL1G140pp: Lysophospholipase L1 (2-acylglycerophosphoglycerol, n-C14:0) (periplasm) | 1-Acyl-sn-glycero-3-phosphoglycerol (n-C14:0) + H2O -> Glycerophosphoglycerol + H+ + Tetradecanoate (n-C14:0) | periplasm | - | WP_092957493.1 | -
CLPNS141pp: Cardiolipin synthase (periplasmic, n-C14:1) | 2 Phosphatidylglycerol (ditetradec-7-enoyl, n-C14:1) <-> Cardiolipin (tetratetradec-7-enoyl, n-C14:1) + Glycerol | periplasm | - | WP_092951067.1 or WP_092952754.1 or WP_092958976.1 | -
CLPNH141pp: Cardiolipin hydrolase (periplasm, n-C14:1) | Cardiolipin (tetratetradec-7-enoyl, n-C14:1) + H2O -> H+ + 1,2-ditetradec-7-enoyl-sn-glycerol 3-phosphate + Phosphatidylglycerol (ditetradec-7-enoyl, n-C14:1) | periplasm | - | - | -
PLIPA2A141pp: Phospholipase A2 (phosphatidate, n-C14:1) (periplasm) | H2O + 1,2-ditetradec-7-enoyl-sn-glycerol 3-phosphate -> 1-tetradec-7-enoyl-sn-glycerol 3-phosphate + H+ + Tetradecenoate (n-C14:1) | periplasm | 3.1.1.4 | WP_043153833.1 | -
LPLIPAL1A141pp: Lysophospholipase L1 (2-acylglycerophosphotidate, n-C14:1) (periplasm) | 1-tetradec-7-enoyl-sn-glycerol 3-phosphate + H2O -> Glycerol 3-phosphate + H+ + Tetradecenoate (n-C14:1) | periplasm | 3.1.1.5 | WP_092957493.1 | -
PLIPA1G141pp: Phospholipase A1 (phosphatidylglycerol, n-C14:1) (periplasm) | H2O + Phosphatidylglycerol (ditetradec-7-enoyl, n-C14:1) -> 2-Acyl-sn-glycero-3-phosphoglycerol (n-C14:1) + H+ + Tetradecenoate (n-C14:1) | periplasm | - | WP_043153833.1 | -
PLIPA2G141pp: Phospholipase A2 (phosphatidylglycerol, n-C14:1) (periplasm) | H2O + Phosphatidylglycerol (ditetradec-7-enoyl, n-C14:1) -> 1-Acyl-sn-glycero-3-phosphoglycerol (n-C14:1) + H+ + Tetradecenoate (n-C14:1) | periplasm | - | WP_043153833.1 | -
LPLIPAL1G141pp: Lysophospholipase L1 (2-acylglycerophosphoglycerol, n-C14:1) (periplasm) | 1-Acyl-sn-glycero-3-phosphoglycerol (n-C14:1) + H2O -> Glycerophosphoglycerol + H+ + Tetradecenoate (n-C14:1) | periplasm | - | WP_092957493.1 | -
CLPNS160pp: Cardiolipin synthase (periplasmic, n-C16:0) | 2 Phosphatidylglycerol (dihexadecanoyl, n-C16:0) <-> Cardiolipin (tetrahexadecanoyl, n-C16:0) + Glycerol | periplasm | - | WP_092951067.1 or WP_092952754.1 or WP_092958976.1 | -
CLPNH160pp: Cardiolipin hydrolase (periplasm, n-C16:0) | Cardiolipin (tetrahexadecanoyl, n-C16:0) + H2O -> H+ + 1,2-dihexadecanoyl-sn-glycerol 3-phosphate + Phosphatidylglycerol (dihexadecanoyl, n-C16:0) | periplasm | - | - | -
PLIPA2A160pp: Phospholipase A2 (phosphatidate, n-C16:0) (periplasm) | H2O + 1,2-dihexadecanoyl-sn-glycerol 3-phosphate -> 1-hexadecanoyl-sn-glycerol 3-phosphate + H+ + Hexadecanoate (n-C16:0) | periplasm | 3.1.1.4 | WP_043153833.1 | -
LPLIPAL1A160pp: Lysophospholipase L1 (2-acylglycerophosphotidate, n-C16:0) (periplasm) | 1-hexadecanoyl-sn-glycerol 3-phosphate + H2O -> Glycerol 3-phosphate + H+ + Hexadecanoate (n-C16:0) | periplasm | 3.1.1.5 | WP_092957493.1 | -
PLIPA1G160pp: Phospholipase A1 (phosphatidylglycerol, n-C16:0) (periplasm) | H2O + Phosphatidylglycerol (dihexadecanoyl, n-C16:0) -> 2-Acyl-sn-glycero-3-phosphoglycerol (n-C16:0) + H+ + Hexadecanoate (n-C16:0) | periplasm | - | WP_043153833.1 | -
PLIPA2G160pp: Phospholipase A2 (phosphatidylglycerol, n-C16:0) (periplasm) | H2O + Phosphatidylglycerol (dihexadecanoyl, n-C16:0) -> 1-Acyl-sn-glycero-3-phosphoglycerol (n-C16:0) + H+ + Hexadecanoate (n-C16:0) | periplasm | - | WP_043153833.1 | -
LPLIPAL1G160pp: Lysophospholipase L1 (2-acylglycerophosphoglycerol, n-C16:0) (periplasm) | 1-Acyl-sn-glycero-3-phosphoglycerol (n-C16:0) + H2O -> Glycerophosphoglycerol + H+ + Hexadecanoate (n-C16:0) | periplasm | - | WP_092957493.1 | -
CLPNS161pp: Cardiolipin synthase (periplasmic, n-C16:1) | 2 Phosphatidylglycerol (dihexadec-9-enoyl, n-C16:1) <-> Cardiolipin (tetrahexadec-9-enoyl, n-C16:1) + Glycerol | periplasm | - | WP_092951067.1 or WP_092952754.1 or WP_092958976.1 | -
CLPNH161pp: Cardiolipin hydrolase (periplasm, n-C16:1) | Cardiolipin (tetrahexadec-9-enoyl, n-C16:1) + H2O -> H+ + 1,2-dihexadec-9-enoyl-sn-glycerol 3-phosphate + Phosphatidylglycerol (dihexadec-9-enoyl, n-C16:1) | periplasm | - | - | -
PLIPA2A161pp: Phospholipase A2 (phosphatidate, n-C16:1) (periplasm) | H2O + 1,2-dihexadec-9-enoyl-sn-glycerol 3-phosphate -> 1-hexadec-9-enoyl-sn-glycerol 3-phosphate + H+ + Hexadecenoate (n-C16:1) | periplasm | - | WP_043153833.1 | -
LPLIPAL1A161pp: Lysophospholipase L1 (2-acylglycerophosphotidate, n-C16:1) (periplasm) | 1-hexadec-9-enoyl-sn-glycerol 3-phosphate + H2O -> Glycerol 3-phosphate + H+ + Hexadecenoate (n-C16:1) | periplasm | - | WP_092957493.1 | -
PLIPA1G161pp: Phospholipase A1 (phosphatidylglycerol, n-C16:1) (periplasm) | H2O + Phosphatidylglycerol (dihexadec-9-enoyl, n-C16:1) -> 2-Acyl-sn-glycero-3-phosphoglycerol (n-C16:1) + H+ + Hexadecenoate (n-C16:1) | periplasm | - | WP_043153833.1 | -
PLIPA2G161pp: Phospholipase A2 (phosphatidylglycerol, n-C16:1) (periplasm) | H2O + Phosphatidylglycerol (dihexadec-9-enoyl, n-C16:1) -> 1-Acyl-sn-glycero-3-phosphoglycerol (n-C16:1) + H+ + Hexadecenoate (n-C16:1) | periplasm | - | WP_043153833.1 | -
LPLIPAL1G161pp: Lysophospholipase L1 (2-acylglycerophosphoglycerol, n-C16:1) (periplasm) | 1-Acyl-sn-glycero-3-phosphoglycerol (n-C16:1) + H2O -> Glycerophosphoglycerol + H+ + Hexadecenoate (n-C16:1) | periplasm | - | WP_092957493.1 | -
CLPNS180pp: Cardiolipin synthase (periplasmic, n-C18:0) | 2 Phosphatidylglycerol (dioctadecanoyl, n-C18:0) <-> Cardiolipin (tetraoctadecanoyl, n-C18:0) + Glycerol | periplasm | - | WP_092951067.1 or WP_092952754.1 or WP_092958976.1 | -
CLPNH180pp: Cardiolipin hydrolase (periplasm, n-C18:0) | Cardiolipin (tetraoctadecanoyl, n-C18:0) + H2O -> H+ + 1,2-dioctadecanoyl-sn-glycerol 3-phosphate + Phosphatidylglycerol (dioctadecanoyl, n-C18:0) | periplasm | - | - | -
PLIPA2A180pp: Phospholipase A2 (phosphatidate, n-C18:0) (periplasm) | H2O + 1,2-dioctadecanoyl-sn-glycerol 3-phosphate -> 1-octadecanoyl-sn-glycerol 3-phosphate + H+ + Octadecanoate (n-C18:0) | periplasm | 3.1.1.4 | WP_043153833.1 | -
LPLIPAL1A180pp: Lysophospholipase L1 (2-acylglycerophosphotidate, n-C18:0) (periplasm) | 1-octadecanoyl-sn-glycerol 3-phosphate + H2O -> Glycerol 3-phosphate + H+ + Octadecanoate (n-C18:0) | periplasm | 3.1.1.5 | WP_092957493.1 | -
PLIPA1G180pp: Phospholipase A1 (phosphatidylglycerol, n-C18:0) (periplasm) | H2O + Phosphatidylglycerol (dioctadecanoyl, n-C18:0) -> 2-Acyl-sn-glycero-3-phosphoglycerol (n-C18:0) + H+ + Octadecanoate (n-C18:0) | periplasm | - | WP_043153833.1 | -
PLIPA2G180pp: Phospholipase A2 (phosphatidylglycerol, n-C18:0) (periplasm) | H2O + Phosphatidylglycerol (dioctadecanoyl, n-C18:0) -> 1-Acyl-sn-glycero-3-phosphoglycerol (n-C18:0) + H+ + Octadecanoate (n-C18:0) | periplasm | - | WP_043153833.1 | -
LPLIPAL1G180pp: Lysophospholipase L1 (2-acylglycerophosphoglycerol, n-C18:0) (periplasm) | 1-Acyl-sn-glycero-3-phosphoglycerol (n-C18:0) + H2O -> Glycerophosphoglycerol + H+ + Octadecanoate (n-C18:0) | periplasm | - | WP_092957493.1 | -
CLPNS181pp: Cardiolipin synthase (periplasmic, n-C18:1) | 2 Phosphatidylglycerol (dioctadec-11-enoyl, n-C18:1) <-> Cardiolipin (tetraoctadec-11-enoyl, n-C18:1) + Glycerol | periplasm | - | WP_092951067.1 or WP_092952754.1 or WP_092958976.1 | -
CLPNH181pp: Cardiolipin hydrolase (periplasm, n-C18:1) | Cardiolipin (tetraoctadec-11-enoyl, n-C18:1) + H2O -> H+ + 1,2-dioctadec-11-enoyl-sn-glycerol 3-phosphate + Phosphatidylglycerol (dioctadec-11-enoyl, n-C18:1) | periplasm | - | - | -
PLIPA2A181pp: Phospholipase A2 (phosphatidate, n-C18:1) (periplasm) | H2O + 1,2-dioctadec-11-enoyl-sn-glycerol 3-phosphate -> 1-octadec-11-enoyl-sn-glycerol 3-phosphate + H+ + Octadecenoate (n-C18:1) | periplasm | - | WP_043153833.1 | -
LPLIPAL1A181pp: Lysophospholipase L1 (2-acylglycerophosphotidate, n-C18:1) (periplasm) | 1-octadec-11-enoyl-sn-glycerol 3-phosphate + H2O -> Glycerol 3-phosphate + H+ + Octadecenoate (n-C18:1) | periplasm | - | WP_092957493.1 | -
PLIPA1G181pp: Phospholipase A1 (phosphatidylglycerol, n-C18:1) (periplasm) | H2O + Phosphatidylglycerol (dioctadec-11-enoyl, n-C18:1) -> 2-Acyl-sn-glycero-3-phosphoglycerol (n-C18:1) + H+ + Octadecenoate (n-C18:1) | periplasm | - | WP_043153833.1 | -
PLIPA2G181pp: Phospholipase A2 (phosphatidylglycerol, n-C18:1) (periplasm) | H2O + Phosphatidylglycerol (dioctadec-11-enoyl, n-C18:1) -> 1-Acyl-sn-glycero-3-phosphoglycerol (n-C18:1) + H+ + Octadecenoate (n-C18:1) | periplasm | - | WP_043153833.1 | -
LPLIPAL1G181pp: Lysophospholipase L1 (2-acylglycerophosphoglycerol, n-C18:1) (periplasm) | 1-Acyl-sn-glycero-3-phosphoglycerol (n-C18:1) + H2O -> Glycerophosphoglycerol + H+ + Octadecenoate (n-C18:1) | periplasm | - | WP_092957493.1 | -
PGPP140pp: Phosphatidylglycerol phosphate phosphatase (periplasm, n-C14:0) | H2O + Phosphatidylglycerophosphate (ditetradecanoyl, n-C14:0) -> Phosphatidylglycerol (ditetradecanoyl, n-C14:0) + Phosphate | periplasm | - | - | -
PGPP141pp: Phosphatidylglycerol phosphate phosphatase (periplasm, n-C14:1) | H2O + Phosphatidylglycerophosphate (ditetradec-7-enoyl, n-C14:1) -> Phosphatidylglycerol (ditetradec-7-enoyl, n-C14:1) + Phosphate | periplasm | - | - | -
PGPP160pp: Phosphatidylglycerol phosphate phosphatase (periplasm, n-C16:0) | H2O + Phosphatidylglycerophosphate (dihexadecanoyl, n-C16:0) -> Phosphatidylglycerol (dihexadecanoyl, n-C16:0) + Phosphate | periplasm | 3.1.3.27 | - | -
PGPP161pp: Phosphatidylglycerol phosphate phosphatase (periplasm, n-C16:1) | H2O + Phosphatidylglycerophosphate (dihexadec-9-enoyl, n-C16:1) -> Phosphatidylglycerol (dihexadec-9-enoyl, n-C16:1) + Phosphate | periplasm | 3.1.3.27 | - | -
PGPP180pp: Phosphatidylglycerol phosphate phosphatase (periplasm, n-C18:0) | H2O + Phosphatidylglycerophosphate (dioctadecanoyl, n-C18:0) -> Phosphatidylglycerol (dioctadecanoyl, n-C18:0) + Phosphate | periplasm | 3.1.3.27 | - | -
PGPP181pp: Phosphatidylglycerol phosphate phosphatase (periplasm, n-C18:1) | H2O + Phosphatidylglycerophosphate (dioctadec-11-enoyl, n-C18:1) -> Phosphatidylglycerol (dioctadec-11-enoyl, n-C18:1) + Phosphate | periplasm | 3.1.3.27 | - | -
PLIPA1E120pp: Phospholipase A1 (phosphatidylethanolamine, n-C12:0) (periplasm) | H2O + Phosphatidylethanolamine (didodecanoyl, n-C12:0) -> 2-Acyl-sn-glycero-3-phosphoethanolamine (n-C12:0) + Dodecanoate (n-C12:0) + H+ | periplasm | - | WP_043153833.1 | -
PLIPA1E140pp: Phospholipase A1 (phosphatidylethanolamine, n-C14:0) (periplasm) | H2O + Phosphatidylethanolamine (ditetradecanoyl, n-C14:0) -> 2-Acyl-sn-glycero-3-phosphoethanolamine (n-C14:0) + H+ + Tetradecanoate (n-C14:0) | periplasm | - | WP_043153833.1 | -
PLIPA1E141pp: Phospholipase A1 (phosphatidylethanolamine, n-C14:1) (periplasm) | H2O + Phosphatidylethanolamine (ditetradec-7-enoyl, n-C14:1) -> 2-Acyl-sn-glycero-3-phosphoethanolamine (n-C14:1) + H+ + Tetradecenoate (n-C14:1) | periplasm | - | WP_043153833.1 | -
PLIPA1E160pp: Phospholipase A1 (phosphatidylethanolamine, n-C16:0) (periplasm) | H2O + Phosphatidylethanolamine (dihexadecanoyl, n-C16:0) -> 2-Acyl-sn-glycero-3-phosphoethanolamine (n-C16:0) + H+ + Hexadecanoate (n-C16:0) | periplasm | 3.1.1.32 | WP_043153833.1 | -
PLIPA1E161pp: Phospholipase A1 (phosphatidylethanolamine, n-C16:1) (periplasm) | H2O + Phosphatidylethanolamine (dihexadec-9enoyl, n-C16:1) -> 2-Acyl-sn-glycero-3-phosphoethanolamine (n-C16:1) + H+ + Hexadecenoate (n-C16:1) | periplasm | - | WP_043153833.1 | -
PLIPA1E180pp: Phospholipase A1 (phosphatidylethanolamine, n-C18:0) (periplasm) | H2O + Phosphatidylethanolamine (dioctadecanoyl, n-C18:0) -> 2-Acyl-sn-glycero-3-phosphoethanolamine (n-C18:0) + H+ + Octadecanoate (n-C18:0) | periplasm | 3.1.1.32 | WP_043153833.1 | -
PLIPA1E181pp: Phospholipase A1 (phosphatidylethanolamine, n-C18:1) (periplasm) | H2O + Phosphatidylethanolamine (dioctadec-11-enoyl, n-C18:1) -> 2-Acyl-sn-glycero-3-phosphoethanolamine (n-C18:1) + H+ + Octadecenoate (n-C18:1) | periplasm | - | WP_043153833.1 | -
PLIPA2E120pp: Phospholipase A2 (phosphatidylethanolamine, n-C12:0) (periplasm) | H2O + Phosphatidylethanolamine (didodecanoyl, n-C12:0) -> 1-Acyl-sn-glycero-3-phosphoethanolamine (n-C12:0) + Dodecanoate (n-C12:0) + H+ | periplasm | - | WP_043153833.1 | -
LPLIPAL1E120pp: Lysophospholipase L1 (2-acylglycerophosphoethanolamine, n-C12:0) (periplasm) | 1-Acyl-sn-glycero-3-phosphoethanolamine (n-C12:0) + H2O -> Dodecanoate (n-C12:0) + Sn-Glycero-3-phosphoethanolamine + H+ | periplasm | - | WP_092957493.1 | -
PLIPA2E140pp: Phospholipase A2 (phosphatidylethanolamine, n-C14:0) (periplasm) | H2O + Phosphatidylethanolamine (ditetradecanoyl, n-C14:0) -> 1-Acyl-sn-glycero-3-phosphoethanolamine (n-C14:0) + H+ + Tetradecanoate (n-C14:0) | periplasm | - | WP_043153833.1 | -
LPLIPAL1E140pp: Lysophospholipase L1 (2-acylglycerophosphoethanolamine, n-C14:0) (periplasm) | 1-Acyl-sn-glycero-3-phosphoethanolamine (n-C14:0) + H2O -> Sn-Glycero-3-phosphoethanolamine + H+ + Tetradecanoate (n-C14:0) | periplasm | - | WP_092957493.1 | -
PLIPA2E141pp: Phospholipase A2 (phosphatidylethanolamine, n-C14:1) (periplasm) | H2O + Phosphatidylethanolamine (ditetradec-7-enoyl, n-C14:1) -> 1-Acyl-sn-glycero-3-phosphoethanolamine (n-C14:1) + H+ + Tetradecenoate (n-C14:1) | periplasm | - | WP_043153833.1 | -
LPLIPAL1E141pp: Lysophospholipase L1 (2-acylglycerophosphoethanolamine, n-C14:1) (periplasm) | 1-Acyl-sn-glycero-3-phosphoethanolamine (n-C14:1) + H2O -> Sn-Glycero-3-phosphoethanolamine + H+ + Tetradecenoate (n-C14:1) | periplasm | - | WP_092957493.1 | -
PLIPA2E160pp: Phospholipase A2 (phosphatidylethanolamine, n-C16:0) (periplasm) | H2O + Phosphatidylethanolamine (dihexadecanoyl, n-C16:0) -> 1-Acyl-sn-glycero-3-phosphoethanolamine (n-C16:0) + H+ + Hexadecanoate (n-C16:0) | periplasm | - | WP_043153833.1 | -
LPLIPAL1E160pp: Lysophospholipase L1 (2-acylglycerophosphoethanolamine, n-C16:0) (periplasm) | 1-Acyl-sn-glycero-3-phosphoethanolamine (n-C16:0) + H2O -> Sn-Glycero-3-phosphoethanolamine + H+ + Hexadecanoate (n-C16:0) | periplasm | - | WP_092957493.1 | -
PLIPA2E161pp: Phospholipase A2 (phosphatidylethanolamine, n-C16:1) (periplasm) | H2O + Phosphatidylethanolamine (dihexadec-9enoyl, n-C16:1) -> 1-Acyl-sn-glycero-3-phosphoethanolamine (n-C16:1) + H+ + Hexadecenoate (n-C16:1) | periplasm | - | WP_043153833.1 | -
LPLIPAL1E161pp: Lysophospholipase L1 (2-acylglycerophosphoethanolamine, n-C16:1) (periplasm) | 1-Acyl-sn-glycero-3-phosphoethanolamine (n-C16:1) + H2O -> Sn-Glycero-3-phosphoethanolamine + H+ + Hexadecenoate (n-C16:1) | periplasm | - | WP_092957493.1 | -
PLIPA2E180pp: Phospholipase A2 (phosphatidylethanolamine, n-C18:0) (periplasm) | H2O + Phosphatidylethanolamine (dioctadecanoyl, n-C18:0) -> 1-Acyl-sn-glycero-3-phosphoethanolamine (n-C18:0) + H+ + Octadecanoate (n-C18:0) | periplasm | - | WP_043153833.1 | -
LPLIPAL1E180pp: Lysophospholipase L1 (2-acylglycerophosphoethanolamine, n-C18:0) (periplasm) | 1-Acyl-sn-glycero-3-phosphoethanolamine (n-C18:0) + H2O -> Sn-Glycero-3-phosphoethanolamine + H+ + Octadecanoate (n-C18:0) | periplasm | - | WP_092957493.1 | -
PLIPA2E181pp: Phospholipase A2 (phosphatidylethanolamine, n-C18:1) (periplasm) | H2O + Phosphatidylethanolamine (dioctadec-11-enoyl, n-C18:1) -> 1-Acyl-sn-glycero-3-phosphoethanolamine (n-C18:1) + H+ + Octadecenoate (n-C18:1) | periplasm | - | WP_043153833.1 | -
LPLIPAL1E181pp: Lysophospholipase L1 (2-acylglycerophosphoethanolamine, n-C18:1) (periplasm) | 1-Acyl-sn-glycero-3-phosphoethanolamine (n-C18:1) + H2O -> Sn-Glycero-3-phosphoethanolamine + H+ + Octadecenoate (n-C18:1) | periplasm | - | WP_092957493.1 | -